Organism: Sphingomonas cavernae. Proteins placed by automatic annotation (unreviewed entries).

Sub-pathway: glycolate from 2-phosphoglycolate
Step 1 of 1: phosphoglycolate phosphatase (EC 3.1.3.18). Genes: D3876_16670 (A0A418W6K0)
  2-phosphoglycolate + H2O = glycolate + phosphate [RHEA:14369]

Pathway: glycolate biosynthesis (organic acid metabolism) in Sphingomonas cavernae.
